Benzoate degradation - Persicimonas caeni
KEGG pathway pcay00362
Organism: Persicimonas caeni (Prokaryotes > Bacteria > Deltaproteobacteria > Persicimonas)
Projected from a reference pathway through KEGG orthologs, so not all of it need apply to this organism.
Class: Metabolism > Xenobiotics biodegradation and metabolism

[Catechol ortho-cleavage, catechol => 3-oxoadipate (module M00568, partly present)]
(1) Catechol => cis,cis-Muconate. Catechol + Oxygen <=> cis,cis-Muconate (R00817, EC 1.13.11.1). Catalysed by catechol 1,2-dioxygenase: FRD00_26505.
(2) cis,cis-Muconate <=> (S)-5-Oxo-2,5-dihydrofuran-2-acetate. Reaction R06989. No gene is listed for this step.
(3) (S)-5-Oxo-2,5-dihydrofuran-2-acetate <=> 2-Oxo-2,3-dihydrofuran-5-acetate. Reaction R06990. No gene is listed for this step.
(4) 2-Oxo-2,3-dihydrofuran-5-acetate => 3-Oxoadipate. 2-Oxo-2,3-dihydrofuran-5-acetate + H2O <=> 3-Oxoadipate (R02991, EC 3.1.1.24). Catalysed by 3-oxoadipate enol-lactonase: FRD00_25515.

[Further reactions]
  2-Hydroxy-2,4-pentadienoate => 4-Hydroxy-2-oxopentanoate. 2-Hydroxy-2,4-pentadienoate + H2O <=> 4-Hydroxy-2-oxopentanoate (R02601, EC 4.2.1.80). Catalysed by 2-keto-4-pentenoate hydratase: FRD00_17525.
  4-Hydroxy-2-oxopentanoate => Acetaldehyde + Pyruvate. Acetaldehyde + Pyruvate <=> 4-Hydroxy-2-oxopentanoate (R00750, EC 4.1.3.39). Catalysed by 4-hydroxy 2-oxovalerate aldolase: dmpG (FRD00_17515).
  Acetaldehyde <=> Acetyl-CoA. Acetaldehyde + CoA + NAD+ <=> Acetyl-CoA + NADH + H+ (R00228, EC 1.2.1.10). Catalysed by acetaldehyde dehydrogenase: FRD00_17520.
  2-Hydroxymuconate semialdehyde => 2-Hydroxymuconate. 2-Hydroxymuconate semialdehyde + NAD+ + H2O <=> 2-Hydroxymuconate + NADH + H+ (R02762, EC 1.2.1.85). Catalysed by aminomuconate-semialdehyde/2-hydroxymuconate-6-semialdehyde dehydrogenase: FRD00_12790.
  gamma-Oxalocrotonate => 2-Hydroxy-2,4-pentadienoate. gamma-Oxalocrotonate <=> 2-Hydroxy-2,4-pentadienoate + CO2 (R02602, EC 4.1.1.77). Catalysed by 2-oxo-3-hexenedioate decarboxylase: FRD00_17510.
  3-Oxoadipyl-CoA => Succinyl-CoA + Acetyl-CoA. Succinyl-CoA + Acetyl-CoA <=> CoA + 3-Oxoadipyl-CoA (R00829, EC 2.3.1.16). Catalysed by acetyl-CoA acyltransferase: FRD00_04305, FRD00_05585, FRD00_08315, FRD00_09625.
  3-Hydroxypimeloyl-CoA => 3-Oxopimeloyl-CoA. 3-Hydroxypimeloyl-CoA + NAD+ <=> 3-Oxopimeloyl-CoA + NADH + H+ (R05305, EC 1.1.1.35). Catalysed by 3-hydroxyacyl-CoA dehydrogenase / enoyl-CoA hydratase / 3-hydroxybutyryl-CoA epimerase: FRD00_08285, fadJ (FRD00_08320); 3-hydroxyacyl-CoA dehydrogenase: FRD00_04300.
  3-Oxopimeloyl-CoA => Glutaryl-CoA. 3-Oxopimeloyl-CoA + CoA <=> Glutaryl-CoA + Acetyl-CoA (R05586, EC 2.3.1.16). Catalysed by acetyl-CoA acyltransferase: FRD00_04305, FRD00_05585, FRD00_08315, FRD00_09625.
  Crotonoyl-CoA => (S)-3-Hydroxybutanoyl-CoA. (S)-3-Hydroxybutanoyl-CoA <=> Crotonoyl-CoA + H2O (R03026, EC 4.2.1.17). Catalysed by 3-hydroxyacyl-CoA dehydrogenase / enoyl-CoA hydratase / 3-hydroxybutyryl-CoA epimerase: FRD00_08285, fadJ.
  (S)-3-Hydroxybutanoyl-CoA => Acetoacetyl-CoA. (S)-3-Hydroxybutanoyl-CoA + NADP+ <=> Acetoacetyl-CoA + NADPH + H+ (R01976, EC 1.1.1.157). Catalysed by 3-hydroxybutyryl-CoA dehydrogenase: FRD00_29260.
  Acetoacetyl-CoA => Acetyl-CoA. 2 Acetyl-CoA <=> CoA + Acetoacetyl-CoA (R00238, EC 2.3.1.16, 2.3.1.9). Catalysed by acetyl-CoA C-acetyltransferase: FRD00_21745; acetyl-CoA acyltransferase: FRD00_04305, FRD00_05585, FRD00_08315, FRD00_09625.
  Glutaconyl-1-CoA => Crotonoyl-CoA. Glutaconyl-1-CoA <=> Crotonoyl-CoA + CO2 (R03028, EC 1.3.8.6, 7.2.4.5). Catalysed by glutaconyl-CoA/methylmalonyl-CoA decarboxylase subunit gamma: FRD00_02780.
  Benzoate => (1R,6S)-1,6-Dihydroxycyclohexa-2,4-diene-1-carboxylate. Benzoate + NADH + H+ + Oxygen <=> (1R,6S)-1,6-Dihydroxycyclohexa-2,4-diene-1-carboxylate + NAD+ (R05621, EC 1.14.12.10). Catalysed by benzoate/toluate 1,2-dioxygenase subunit beta: FRD00_29870.
  Benzoate => (1R,6S)-1,6-Dihydroxycyclohexa-2,4-diene-1-carboxylate. Benzoate + NADPH + H+ + Oxygen <=> (1R,6S)-1,6-Dihydroxycyclohexa-2,4-diene-1-carboxylate + NADP+ (R05622, EC 1.14.12.10). Catalysed by benzoate/toluate 1,2-dioxygenase subunit beta: FRD00_29870.
